Archaeal ribosomal proteins in Desulforamulus ruminis DSM 2154

Genome GCF_000215085.1 (Clostridia); 2 of 33 orthologous groups present.

- Rpl7Ae, Ribosomal protein L7Ae (RNA K-turn-binding protein) (COG1358): DESRU_RS01540 (WP_013840366.1, 83 aa), DESRU_RS09650 (WP_013841920.1, 103 aa)
- RPL14A, Ribosomal protein L14E/L6E/L27E (COG2163): DESRU_RS01680 (WP_013840393.1, 102 aa)
Not found in this genome: RPP1A (COG2058), RPL13 (COG4352), RPL15A (COG1632), RPL18A (COG1727), RPL19A (COG2147), RPL20A (COG2157), RPL21A (COG2139), RPL24A (COG2075), RPL30E (COG1911), RPL31A (COG2097), Rpl32e (COG1717), RPL34A (COG2174), Rpl35A (COG2451), RPL43A (COG1997), RPL37A (COG2126), RPL39 (COG2167), RPL40A (COG1552), RPL42A (COG1631), RPS3A (COG1890), RPS4A (COG1471), RPS6A (COG2125), RPS8A (COG2007), RPS17A (COG1383), RPS19A (COG2238), RPS24A (COG2004), RPS25 (COG4901), RPS26B (COG4830), RPS27ae (COG1998), RPS27A (COG2051), RPS28A (COG2053), RPS30 (COG4919)
